Organism: Mucisphaera calidilacus. Proteins placed by automatic annotation (unreviewed entries).

Member: tRNA (guanine(46)-N(7))-methyltransferase (EC 2.1.1.33). Genes: trmB (Pan265_28080, A0A518C136)
  guanosine(46) in tRNA + S-adenosyl-L-methionine = N(7)-methylguanosine(46) in tRNA + S-adenosyl-L-homocysteine [RHEA:42708]

Pathway: N(7)-methylguanine-tRNA biosynthesis (trna modification) in Mucisphaera calidilacus.
